Molybdopterin biosynthesis in Xenopus tropicalis

Class: Cofactor biosynthesis. Proteins placed by automatic annotation (unreviewed entries).

Member: molybdopterin synthase (EC 2.8.1.12). Genes: LOC105945135 (A0A8J1IZB6)
  2 [molybdopterin-synthase sulfur-carrier protein]-C-terminal-Gly-aminoethanethioate + cyclic pyranopterin phosphate + H2O = molybdopterin + 2 [molybdopterin-synthase sulfur-carrier protein]-C-terminal Gly-Gly + 2 H(+) [RHEA:26333]
Member: molybdopterin molybdotransferase (EC 2.10.1.1); molybdopterin adenylyltransferase (EC 2.7.7.75). Genes: gphn (A4II88)
  adenylyl-molybdopterin + molybdate = Mo-molybdopterin + AMP + H(+) [RHEA:35047]
  molybdopterin + ATP + H(+) = adenylyl-molybdopterin + diphosphate [RHEA:31331]
Member: molybdopterin-synthase adenylyltransferase (EC 2.7.7.80); molybdopterin synthase sulfurtransferase (EC 2.8.1.11). Genes: mocs3 (A0A6I8R184)
  [molybdopterin-synthase sulfur-carrier protein]-C-terminal Gly-Gly + ATP + H(+) = [molybdopterin-synthase sulfur-carrier protein]-C-terminal Gly-Gly-AMP + diphosphate [RHEA:43616]
  [molybdopterin-synthase sulfur-carrier protein]-C-terminal Gly-Gly-AMP + S-sulfanyl-L-cysteinyl-[cysteine desulfurase] + AH2 = [molybdopterin-synthase sulfur-carrier protein]-C-terminal-Gly-aminoethanethioate + L-cysteinyl-[cysteine desulfurase] + A + AMP + 2 H(+) [RHEA:48612]
Member: cyclic pyranopterin monophosphate synthase (EC 4.6.1.17); GTP 3',8-cyclase (EC 4.1.99.22). Genes: mocs1 (A0A803K6A0)
  (8S)-3',8-cyclo-7,8-dihydroguanosine 5'-triphosphate = cyclic pyranopterin phosphate + diphosphate [RHEA:49580]
  GTP + AH2 + S-adenosyl-L-methionine = (8S)-3',8-cyclo-7,8-dihydroguanosine 5'-triphosphate + 5'-deoxyadenosine + L-methionine + A + H(+) [RHEA:49576]
Other members. Genes: gphn (A0A8J0Q7R1), mocs2 (A0A8J1IZD0)
